Organism: Erigeron canadensis
Source: MapMan bin assignment (PLAZA 5.0)

Genes assigned to this bin (5):
ECA238G3040, ECA232G3618, ECA247G3998, ECA247G0751, ECA232G1330

MapMan bin: RNA processing > mRNA sequestration > ribonuclease (TSN)
Identifier: 16.8.5
Parent bin: RNA processing > mRNA sequestration
